A KEGG organism pathway
Organism: Streptomyces nojiriensis (Prokaryotes > Bacteria > Actinomycetota > Streptomyces)
The steps and any description are KEGG's general ones. This genome's genes are matched to them by orthology.
Only part of this genome's gene assignments is listed here.

Reactions:
Perillyl aldehyde => Perillic acid. Perillyl aldehyde + H2O + NAD+ <=> Perillic acid + NADH + H+ (R06366, EC 1.2.1.3). Catalysed by aldehyde dehydrogenase (NAD+): ald_1 (JYK04_01550), ald_2 (JYK04_02367), geoB (JYK04_03030), yfmT (JYK04_04802), aldA (JYK04_05284).

This pathway is Limonene and pinene degradation - Streptomyces nojiriensis.
KEGG pathway snf00903
Class: Metabolism > Metabolism of terpenoids and polyketides
